EMBL GEMs Trichococcus pasteurii DSM 2381: TCA cycle
Organism: Trichococcus pasteurii DSM 2381
3 reactions and 2 genes.
The model file names no subsystems; reactions are grouped by the subsystem or pathway that their identifiers have in BiGG, VMH, KEGG or MetaCyc, so a group may be only a fragment of its pathway.

reaction | equation | compartment | EC | gene rule | PMID
Pyruvate carboxylase | ATP + Bicarbonate + Pyruvate → ADP + H+ + Oxaloacetate + Phosphate | cytosol | 6.4.1.1 | WP_086942483.1 | -
Pyruvate dehydrogenase (dihydrolipoamide dehydrogenase) reversible | NAD+ + Dihydrolipoamide → H+ + NADH + Lipoamide | cytosol | 1.8.1.4 | WP_086941697.1 | -
Oxoglutarate dehydrogenase (lipoamide) | 2-Oxoglutarate + H+ + Lipoamide ⇌ CO2 + S Succinyldihydrolipoamide | cytosol | 1.2.4.2 | - | -

Genes: WP_086942483.1, WP_086941697.1